# Phenylalanine, tyrosine and tryptophan biosynthesis - Arsenophonus endosymbiont of Aphis craccivora
KEGG pathway aed00400
Organism: Arsenophonus endosymbiont of Aphis craccivora (Prokaryotes > Bacteria > Enterobacteria > Arsenophonus)
Genes are placed on KEGG's reference pathway by orthology. The organism may not use every step.
Class: Metabolism > Amino acid metabolism

## Shikimate pathway, phosphoenolpyruvate + erythrose-4P => chorismate (module M00022, complete in this genome)
(1) Phosphoenolpyruvate + D-Erythrose 4-phosphate => 2-Dehydro-3-deoxy-D-arabino-heptonate 7-phosphate. Phosphoenolpyruvate + D-Erythrose 4-phosphate + H2O <=> 2-Dehydro-3-deoxy-D-arabino-heptonate 7-phosphate + Orthophosphate (R01826, EC 2.5.1.54). Catalysed by 3-deoxy-7-phosphoheptulonate synthase: E3U36_11220.
(2) 2-Dehydro-3-deoxy-D-arabino-heptonate 7-phosphate => 3-Dehydroquinate. 2-Dehydro-3-deoxy-D-arabino-heptonate 7-phosphate <=> 3-Dehydroquinate + Orthophosphate (R03083, EC 4.2.3.4). Catalysed by 3-dehydroquinate synthase: aroB (E3U36_01045).
(3) 3-Dehydroquinate <=> 3-Dehydroshikimate. 3-Dehydroquinate <=> 3-Dehydroshikimate + H2O (R03084, EC 4.2.1.10). Catalysed by 3-dehydroquinate dehydratase II: aroQ (E3U36_09420).
(4) 3-Dehydroshikimate <=> Shikimate. Shikimate + NADP+ <=> 3-Dehydroshikimate + NADPH + H+ (R02413, EC 1.1.1.25). Catalysed by shikimate dehydrogenase: aroE (E3U36_01090).
(5) Shikimate => Shikimate 3-phosphate. ATP + Shikimate <=> ADP + Shikimate 3-phosphate (R02412, EC 2.7.1.71). Catalysed by shikimate kinase: aroK (E3U36_01040), aroL (E3U36_01670).
(6) Shikimate 3-phosphate <=> 5-O-(1-Carboxyvinyl)-3-phosphoshikimate. Phosphoenolpyruvate + Shikimate 3-phosphate <=> Orthophosphate + 5-O-(1-Carboxyvinyl)-3-phosphoshikimate (R03460, EC 2.5.1.19). Catalysed by 3-phosphoshikimate 1-carboxyvinyltransferase: aroA (E3U36_07380).
(7) 5-O-(1-Carboxyvinyl)-3-phosphoshikimate => Chorismate. 5-O-(1-Carboxyvinyl)-3-phosphoshikimate <=> Chorismate + Orthophosphate (R01714, EC 4.2.3.5). Catalysed by chorismate synthase: aroC (E3U36_08165).

## Tyrosine biosynthesis, chorismate => HPP => tyrosine (module M00025, complete in this genome)
(1) Chorismate <=> Prephenate (R01715, EC 5.4.99.5). Catalysed by chorismate mutase / prephenate dehydrogenase: tyrA (E3U36_00610).
(2) Prephenate <=> 3-(4-Hydroxyphenyl)pyruvate. Prephenate + NAD+ <=> 3-(4-Hydroxyphenyl)pyruvate + CO2 + NADH + H+ (R01728, EC 1.3.1.12). Catalysed by chorismate mutase / prephenate dehydrogenase: tyrA.
(3) 3-(4-Hydroxyphenyl)pyruvate <=> L-Tyrosine. L-Tyrosine + 2-Oxoglutarate <=> 3-(4-Hydroxyphenyl)pyruvate + L-Glutamate (R00734, EC 2.6.1.57). Catalysed by aromatic-amino-acid transaminase: E3U36_05800.

## Further reactions
- Chorismate => Anthranilate. Chorismate + Ammonia <=> Anthranilate + Pyruvate + H2O (R00985, EC 4.1.3.27). Catalysed by anthranilate synthase component II: E3U36_00090.
- Chorismate => Anthranilate. Chorismate + L-Glutamine <=> Anthranilate + Pyruvate + L-Glutamate (R00986, EC 4.1.3.27). Catalysed by anthranilate synthase component II: E3U36_00090.
- Anthranilate <=> N-(5-Phospho-D-ribosyl)anthranilate. N-(5-Phospho-D-ribosyl)anthranilate + Diphosphate <=> Anthranilate + 5-Phospho-alpha-D-ribose 1-diphosphate (R01073, EC 2.4.2.18). Catalysed by anthranilate phosphoribosyltransferase: trpD (E3U36_00095).
- Indoleglycerol phosphate <=> L-Tryptophan. L-Serine + Indoleglycerol phosphate <=> L-Tryptophan + D-Glyceraldehyde 3-phosphate + H2O (R02722, EC 4.2.1.20). Catalysed by tryptophan synthase alpha chain: trpA (E3U36_00110).
- Phenylpyruvate <=> L-Phenylalanine. L-Phenylalanine + 2-Oxoglutarate <=> Phenylpyruvate + L-Glutamate (R00694, EC 2.6.1.57). Catalysed by aromatic-amino-acid transaminase: E3U36_05800.
- Prephenate => L-Arogenate. Oxaloacetate + L-Arogenate <=> L-Aspartate + Prephenate (R01731, EC 2.6.1.57). Catalysed by aromatic-amino-acid transaminase: E3U36_05800.
- Indoleglycerol phosphate <=> Indole. Indoleglycerol phosphate <=> Indole + D-Glyceraldehyde 3-phosphate (R02340, EC 4.2.1.20). Catalysed by tryptophan synthase alpha chain: trpA.
- Indole => L-Tryptophan. L-Serine + Indole <=> L-Tryptophan + H2O (R00674, EC 4.2.1.20). Catalysed by tryptophan synthase alpha chain: trpA.

## Modules complete in this genome
- Shikimate pathway, phosphoenolpyruvate + erythrose-4P => chorismate (M00022)
- Tyrosine biosynthesis, chorismate => HPP => tyrosine (M00025)
